DTDP-L-rhamnose biosynthesis in Acetobacter pomorum

Class: Carbohydrate biosynthesis. Proteins placed by automatic annotation (unreviewed entries).

Member: dTDP-4-dehydrorhamnose 3,5-epimerase (EC 5.1.3.13). Genes: rfbC (CSR02_05500, A0A2G4RDB5)
  dTDP-4-dehydro-6-deoxy-alpha-D-glucose = dTDP-4-dehydro-beta-L-rhamnose [RHEA:16969]
Member: dTDP-4-dehydrorhamnose reductase (EC 1.1.1.133). Genes: rfbD (CSR02_05505, A0A2G4RD94)
  dTDP-beta-L-rhamnose + NADP(+) = dTDP-4-dehydro-beta-L-rhamnose + NADPH + H(+) [RHEA:21796]
